Organism: Caenorhabditis briggsae. Proteins placed by automatic annotation (unreviewed entries).

Sub-pathway: D-ribose 5-phosphate from D-ribulose 5-phosphate (non-oxidative stage)
Step 1 of 1: ribose-5-phosphate isomerase (EC 5.3.1.6). Genes: rpia-1 (CBG16597, A8XPJ7)
  aldehydo-D-ribose 5-phosphate = D-ribulose 5-phosphate [RHEA:14657]

Sub-pathway: D-glyceraldehyde 3-phosphate and beta-D-fructose 6-phosphate from D-ribose 5-phosphate and D-xylulose 5-phosphate (non-oxidative stage)
Step 2 of 3: transaldolase (EC 2.2.1.2). Genes: tald-1 (CBG01674, A8WR39)
  D-sedoheptulose 7-phosphate + D-glyceraldehyde 3-phosphate = D-erythrose 4-phosphate + beta-D-fructose 6-phosphate [RHEA:17053]

Sub-pathway: D-ribulose 5-phosphate from D-glucose 6-phosphate (oxidative stage)
Step 1 of 3: glucose-6-phosphate dehydrogenase (NADP(+)) (EC 1.1.1.49); glucose-6-phosphate dehydrogenase [NAD(P)(+)] (EC 1.1.1.363). Genes: gspd-1 (CBG06072, A8X0Z0)
  D-glucose 6-phosphate + NADP(+) = 6-phospho-D-glucono-1,5-lactone + NADPH + H(+) [RHEA:15841]
Step 2 of 3: 6-phosphogluconolactonase (EC 3.1.1.31). Genes: CBG21525 (A8Y0B4)
  6-phospho-D-glucono-1,5-lactone + H2O = 6-phospho-D-gluconate + H(+) [RHEA:12556]
Step 3 of 3: phosphogluconate dehydrogenase (NADP(+)-dependent, decarboxylating) (EC 1.1.1.44). Genes: CBG17632 (A8XRN3)
  6-phospho-D-gluconate + NADP(+) = D-ribulose 5-phosphate + CO2 + NADPH [RHEA:10116]

Pathway: pentose phosphate pathway (carbohydrate degradation) in Caenorhabditis briggsae.
